L-arabinose degradation via L-ribulose in Geodermatophilus amargosae

Class: Carbohydrate degradation. Proteins placed by automatic annotation (unreviewed entries).

Sub-pathway: D-xylulose 5-phosphate from L-arabinose (bacterial route)
Step 1 of 3: L-arabinose isomerase (EC 5.3.1.4). Genes: araA (SAMN05660657_03447, A0A1I7BB53)
  beta-L-arabinopyranose = L-ribulose [RHEA:14821]
